Oxidative phosphorylation in Marinobacter similis

Class: Energy metabolism. Proteins placed by automatic annotation (unreviewed entries).

Member: cytochrome-c oxidase (EC 7.1.1.9). Genes: AU14_07000 (W5YPR2)
  4 Fe(II)-[cytochrome c] + O2 + 8 H(+)(in) = 4 Fe(III)-[cytochrome c] + 2 H2O + 4 H(+)(out) [RHEA:11436]
